UMP biosynthesis via de novo pathway in Cimex lectularius

Class: Pyrimidine metabolism. Proteins placed by automatic annotation (unreviewed entries).

Sub-pathway: (S)-dihydroorotate from bicarbonate
Step 2 of 3: aspartate carbamoyltransferase (EC 2.1.3.2); carbamoyl-phosphate synthase (glutamine-hydrolyzing) (EC 6.3.5.5); dihydroorotase (EC 3.5.2.3); carbamoyl-phosphate synthase (ammonia) (EC 6.3.4.16); glutaminase (EC 3.5.1.2). Genes: LOC106663568 (A0A8I6RDM5)
  carbamoyl phosphate + L-aspartate = N-carbamoyl-L-aspartate + phosphate + H(+) [RHEA:20013]
  hydrogencarbonate + L-glutamine + 2 ATP + H2O = carbamoyl phosphate + L-glutamate + 2 ADP + phosphate + 2 H(+) [RHEA:18633]
  (S)-dihydroorotate + H2O = N-carbamoyl-L-aspartate + H(+) [RHEA:24296]
  hydrogencarbonate + NH4(+) + 2 ATP = carbamoyl phosphate + 2 ADP + phosphate + 2 H(+) [RHEA:18029]
  L-glutamine + H2O = L-glutamate + NH4(+) [RHEA:15889]

Sub-pathway: orotate from (S)-dihydroorotate (quinone route)
Step 1 of 1: dihydroorotate dehydrogenase (quinone) (EC 1.3.5.2). Genes: LOC106667866 (A0A8I6RU89)
  (S)-dihydroorotate + a quinone = orotate + a quinol [RHEA:30187]

Not placed at a step:
Member: dihydropyrimidine dehydrogenase (NADP(+)) (EC 1.3.1.2). Genes: 106664100 (A0A8I6RG78)
  5,6-dihydrouracil + NADP(+) = uracil + NADPH + H(+) [RHEA:18093]
Other members. Genes: LOC106669827 (A0A8I6S325)
